# Degradation of flavonoids - Bifidobacterium pseudocatenulatum
KEGG pathway bpsc00946
Organism: Bifidobacterium pseudocatenulatum (Prokaryotes > Bacteria > Actinomycetota > Bifidobacterium)
Projected from a reference pathway through KEGG orthologs, so not all of it need apply to this organism.
Class: Metabolism > Biosynthesis of other secondary metabolites

## Reactions
Daidzin => Daidzein. Daidzin + H2O <=> Daidzein + beta-D-Glucose (R13051, EC 3.2.1.21). Catalysed by beta-glucosidase: BBPC_1372, BBPC_1376, BBPC_1818, BBPC_1761.
Genistin => Genistein. Genistin + H2O <=> Genistein + beta-D-Glucose (R13052, EC 3.2.1.21). Catalysed by beta-glucosidase: BBPC_1372, BBPC_1376, BBPC_1818, BBPC_1761.
Isoquercitrin => Quercetin. Isoquercitrin + H2O <=> Quercetin + beta-D-Glucose (R13065, EC 3.2.1.21). Catalysed by beta-glucosidase: BBPC_1372, BBPC_1376, BBPC_1818, BBPC_1761.
Naringenin 7-O-beta-D-glucoside => Naringenin. Naringenin 7-O-beta-D-glucoside + H2O <=> Naringenin + beta-D-Glucose (R13081, EC 3.2.1.21). Catalysed by beta-glucosidase: BBPC_1372, BBPC_1376, BBPC_1818, BBPC_1761.
